Organism: Ophiophagus hannah. Proteins placed by automatic annotation (unreviewed entries).

Other members. Genes: Gk (L345_15588, V8N9B0)

Pathway: glycerol degradation via glycerol kinase pathway (polyol metabolism) in Ophiophagus hannah.
